Organism: Escherichia coli (strain SMS-3-5 / SECEC)
Category: Metabolite Pathway / Metabolic
Propagated by homology from SMP0000811

## Summary
There are various ways by which glutamate enters the cytoplasm in E.coli, such as through a glutamate:sodium symporter, glutamate / aspartate : H+ symporter GltP or a glutamate / aspartate ABC transporter. Similarly, there are various ways by which E. coli synthesizes glutamate from L-glutamine or oxoglutaric acid. L-glutamine, introduced into the cytoplasm by glutamine ABC transporter, can either interact with glutaminase resulting in ammonia and L-glutamic acid, or react with oxoglutaric acid, and hydrogen ion through an NADPH driven glutamate synthase resulting in L-glutamic acid. L-glutamic acid is metabolized into L-glutamine by reacting with ammonium through a ATP driven glutamine synthase. L-glutamic acid can also be metabolized into L-aspartic acid by reacting with oxalacetic acid through an aspartate transaminase resulting in an oxoglutaric acid and L-aspartic acid. L-aspartic acid is metabolized into fumaric acid through an aspartate ammonia-lyase. Fumaric acid can be introduced into the cytoplasm through 3 methods: dicarboxylate transporter, C4 dicarboxylate / C4 monocarboxylate transporter DauA, and C4 dicarboxylate / orotate:H+ symporter.

## Reactions among these elements
1. L-Aspartic acid => Fumaric acid + Ammonia; enzyme: aspartate ammonia-lyase
2. L-Aspartic acid => Fumaric acid + Ammonium; enzyme: aspartate ammonia-lyase
3. L-Glutamine + Water => L-Glutamic acid + Ammonia; enzyme: glutaminase, Glutaminase

## Proteins
Transport protein; Sulfate permease; Glutaminase; Galactitol-1-phosphate 5-dehydrogenase; Aspartate ammonia-lyase; Aminotransferase; Glutamine-binding periplasmic protein

## Genes in the diagram
xseB, fruA, dctA, gltP, EcSMS35_4029, EcSMS35_1114, EcSMS35_1117, EcSMS35_1121, glsA, gatD, EcSMS35_1116, EcSMS35_2823, EcSMS35_2293, puuA, tyrB, glnQ, glnP, glnH, gltL, gltK, gltJ, fliY

## Compounds and other labels in the diagram
4-(Glutamylamino) butanoate; Adenosine diphosphate; Adenosine triphosphate; Ammonia; Ammonium; Aspartate; Carbon dioxide; Dihydrouracil; Fumaric acid; Glutaric acid; Hydrogen Ion; L-Aspartic acid; L-Glutamic acid; L-Glutamine; NADP; NADPH; Oxalacetic acid; Oxoglutaric acid; Phosphate; Protein; Putrescine; Sodium; Succinic acid; Water

Pathway: L-Glutamate Metabolism (SMP0529671)